Acarbose and validamycin biosynthesis - Defluviicoccus sp. SSA4
KEGG pathway dex00525
Organism: Defluviicoccus sp. SSA4 (Prokaryotes > Bacteria > Alphaproteobacteria > Defluviicoccus)
The steps and any description are KEGG's general ones. This genome's genes are matched to them by orthology.
Class: Metabolism > Biosynthesis of other secondary metabolites

[Reactions]
* D-Glucose 1-phosphate => dTDP-glucose. dTTP + D-Glucose 1-phosphate <=> Diphosphate + dTDP-glucose (R02328, EC 2.7.7.24). Catalysed by glucose-1-phosphate thymidylyltransferase: rfbA (HWD60_07555).
* dTDP-glucose => dTDP-4-oxo-6-deoxy-D-glucose. dTDP-glucose <=> dTDP-4-oxo-6-deoxy-D-glucose + H2O (R06513, EC 4.2.1.46). Catalysed by dTDP-glucose 4,6-dehydratase: rfbB (HWD60_07545).
